2-deoxy-D-ribose 1-phosphate degradation in Tengunoibacter tsumagoiensis

Class: Carbohydrate degradation. Proteins placed by automatic annotation (unreviewed entries).

Sub-pathway: D-glyceraldehyde 3-phosphate and acetaldehyde from 2-deoxy-alpha-D-ribose 1-phosphate
Step 2 of 2: deoxyribose-phosphate aldolase (EC 4.1.2.4). Genes: deoC (KTT_44930, A0A402A668)
  2-deoxy-D-ribose 5-phosphate = D-glyceraldehyde 3-phosphate + acetaldehyde [RHEA:12821]
